Riboflavin metabolism in unclassified Clostridiales 2 (metagenomic species pangenome msp_1235)
Subsystem of Gut microbiome atlas model msp_1235, a genome-scale metabolic model of unclassified Clostridiales 2 (metagenomic species pangenome msp_1235). It holds 3 reactions.
The model file names no subsystems; reactions are grouped by the subsystem or pathway that their identifiers have in BiGG, VMH, KEGG or MetaCyc, so a group may be only a fragment of its pathway.

1. ATP:riboflavin 5'-phosphotransferase, EC 2.7.1.26
   ATP + Riboflavin => ADP + FMN  (cytosol)

2. ATP:FMN adenylyltransferase, EC 2.7.7.2
   ATP + FMN => PPi + FAD  (cytosol)

3. pyrimidine phosphatase, EC 3.1.3.-
   H2O + 5-Amino-6--5-phosphoribitylaminouracil => Phosphate + H+ + 4--1-D-Ribitylamino-5-aminouracil  (cytosol)